Riboflavin biosynthesis in Schumannella luteola

Class: Cofactor biosynthesis. Proteins placed by automatic annotation (unreviewed entries).

Sub-pathway: 2-hydroxy-3-oxobutyl phosphate from D-ribulose 5-phosphate
Step 1 of 1: 3,4-dihydroxy-2-butanone-4-phosphate synthase (EC 4.1.99.12); GTP cyclohydrolase II (EC 3.5.4.25). Genes: ribA (BJ979_001288, A0A852Y9X3)
  D-ribulose 5-phosphate = (2S)-2-hydroxy-3-oxobutyl phosphate + formate + H(+) [RHEA:18457]
  GTP + 4 H2O = 2,5-diamino-6-hydroxy-4-(5-phosphoribosylamino)-pyrimidine + formate + 2 phosphate + 3 H(+) [RHEA:23704]

Sub-pathway: 5-amino-6-(D-ribitylamino)uracil from GTP
Step 2 of 4: diaminohydroxyphosphoribosylaminopyrimidine deaminase (EC 3.5.4.26); 5-amino-6-(5-phosphoribosylamino)uracil reductase (EC 1.1.1.193). Genes: BJ979_001290 (A0A852YBJ0)
  2,5-diamino-6-hydroxy-4-(5-phosphoribosylamino)-pyrimidine + H2O + H(+) = 5-amino-6-(5-phospho-D-ribosylamino)uracil + NH4(+) [RHEA:21868]
  5-amino-6-(5-phospho-D-ribitylamino)uracil + NADP(+) = 5-amino-6-(5-phospho-D-ribosylamino)uracil + NADPH + H(+) [RHEA:17845]

Sub-pathway: riboflavin from 2-hydroxy-3-oxobutyl phosphate and 5-amino-6-(D-ribitylamino)uracil
Step 1 of 2: 6,7-dimethyl-8-ribityllumazine synthase (EC 2.5.1.78). Genes: ribH (BJ979_001287, A0A852YBV4)
  (2S)-2-hydroxy-3-oxobutyl phosphate + 5-amino-6-(D-ribitylamino)uracil = 6,7-dimethyl-8-(1-D-ribityl)lumazine + phosphate + 2 H2O + H(+) [RHEA:26152]
